Gut microbiome atlas model msp_1617: Starch and sucrose metabolism
Organism: unclassified Lachnospiraceae (metagenomic species pangenome msp_1617)
11 reactions.
The model file names no subsystems; reactions are grouped by the subsystem or pathway that their identifiers have in BiGG, VMH, KEGG or MetaCyc, so a group may be only a fragment of its pathway.

1. beta-D-Glucoside glucohydrolase (rxn00020), EC 3.2.1.21
   H2O + CELB => 2 beta-D-Glucose  (cytosol)

2. 1,4-beta-D-Glucan glucohydrolase (rxn00222), EC 3.2.1.74, 3.2.1.21
   H2O + CELB => 2 D-Glucose  (cytosol)

3. Amylomaltase (maltotriose) (rxn08126), EC 2.4.1.25
   Maltose + Amylotriose <=> D-Glucose + Maltotetraose  (cytosol)

4. Amylomaltase (maltotetraose) (rxn08127), EC 2.4.1.25
   Maltose + Maltotetraose <=> D-Glucose + Maltopentaose  (cytosol)

5. Amylomaltase (maltopentaose) (rxn08128), EC 2.4.1.25
   Maltose + Maltopentaose <=> D-Glucose + Maltohexaose  (cytosol)

6. beta-D-Glucose 1-phosphate 1,6-phosphomutase (rxn01967), EC 5.4.2.6
   beta-D-Glucose 1-phosphate <=> beta-D-Glucose 6-phosphate  (cytosol)

7. Protein-N(pai)-phosphohistidine:sugar N(pai)-phosphotransferase (rxn05899), EC 2.7.1.69
   H+ + Sucrose + Protein N-pros-phosphohistidine => 6-Phosphosucrose + Protein histidine  (cytosol)

8. Sucrose 6-phosphate fructohydrolase (rxn02760), EC 3.2.1.26
   H2O + 6-Phosphosucrose => D-glucose-6-phosphate + D-Fructose  (cytosol)

9. 1,4-alpha-D-Glucan:orthophosphate alpha-D-glucosyltransferase (rxn06096), EC 2.4.1.1
   Phosphate + H+ + Starch <=> Glucose-1-phosphate + Amylose  (cytosol)

10. ATP:alpha-D-glucose-1-phosphate adenyltransferase (rxn00695), EC 2.7.7.27
   ATP + Glucose-1-phosphate <=> PPi + ADPglucose  (cytosol)

11. D-Glucoside glucohydrolase (rxn06403), EC 3.2.1.21
   H2O + D-Glucoside => D-Glucose + ROH  (cytosol)